Folate Metabolism in Caminibacter mediatlanticus TB 2
Subsystem of EMBL GEMs Caminibacter mediatlanticus TB 2, a genome-scale metabolic model of Caminibacter mediatlanticus TB 2. It holds 9 reactions and 5 genes.
The model file names no subsystems; reactions are grouped by the subsystem or pathway that their identifiers have in BiGG, VMH, KEGG or MetaCyc, so a group may be only a fragment of its pathway.

1. Glycolaldehyde dehydrogenase (GCALDD), EC 1.2.1.21
   Glycolaldehyde + H2O + NAD+ -> Glycolate + 2 H+ + NADH  (cytosol)

2. 2-amino-4-hydroxy-6-hydroxymethyldihydropteridine diphosphokinase (HPPK)
   ATP + 2 Amino 4 hydroxy 6 hydroxymethyl 7 8 dihydropteridine -> AMP + H+ + 2 Amino 4 hydroxy 6 hydroxymethyl 7 8 dihydropteridine diphosphate  (cytosol)
   Genes: WP_007473937.1

3. Dihydropteroate synthase (FOLD3), EC 2.5.1.15
   4-Aminobenzoate + 2 Amino 4 hydroxy 6 hydroxymethyl 7 8 dihydropteridine diphosphate -> Dihydropteroate + Diphosphate  (cytosol)
   Genes: WP_007474204.1

4. Methylenetetrahydrofolate dehydrogenase (NADP) (MTHFD), EC 1.5.1.5
   5,10-Methylenetetrahydrofolate + NADP+ <-> 5,10-Methenyltetrahydrofolate + NADPH  (cytosol)
   Genes: WP_007473306.1

5. Methenyltetrahydrofolate cyclohydrolase (MTHFC), EC 3.5.4.9
   H2O + 5,10-Methenyltetrahydrofolate <-> 10-Formyltetrahydrofolate + H+  (cytosol)
   Genes: WP_007473306.1

6. Formyltetrahydrofolate deformylase (FTHFD), EC 3.5.1.10
   10-Formyltetrahydrofolate + H2O -> Formate + H+ + 5,6,7,8-Tetrahydrofolate  (cytosol)
   Genes: WP_007473880.1

7. Formate-tetrahydrofolate ligase (FTHFLi), EC 6.3.4.3
   ATP + Formate + 5,6,7,8-Tetrahydrofolate -> 10-Formyltetrahydrofolate + ADP + Phosphate  (cytosol)
   Genes: WP_007473306.1

8. Methylenetetrahydrofolate dehydrogenase  NAD (MTHFD2i), EC 1.5.1.15
   5,10-Methylenetetrahydrofolate + NAD+ -> 5,10-Methenyltetrahydrofolate + NADH  (cytosol)
   Genes: WP_007473306.1

9. 5 10 methylenetetrahydrofolatereductase  NADPH (MTHFR3), EC 1.5.1.20
   2 H+ + 5,10-Methylenetetrahydrofolate + NADPH -> 5-Methyltetrahydrofolate + NADP+  (cytosol)
   Genes: WP_007475376.1

Genes: WP_007474204.1, WP_007473880.1, WP_007473306.1, WP_007473937.1, WP_007475376.1